One subsystem of 2290935.3 (emmamglass/ProbioticsAndWomensHealth), a genome-scale metabolic model of Parabacteroides acidifaciens: 3 reactions and 6 genes.
The model file names no subsystems; reactions are grouped by the subsystem or pathway that their identifiers have in BiGG, VMH, KEGG or MetaCyc, so a group may be only a fragment of its pathway.
Gene identifiers with a prefix, such as rho:RHOM_16595, appear to be sequence matches in KEGG and can belong to other species.

- Retinol + NAD ⇌ Retinal + NADH + H+ in the cytosol. Retinol Dehydrogenase (EC 1.1.1.1, 1.1.1.105), encoded by rho:RHOM_16595 or dho:Dia5BBH33_05430 or xyl:ET495_11770 or hya:HY04AAS1_1631 or afn:Acfer_0053.
- NADP + Retinol ⇌ NADPH + H+ + Retinal in the cytosol. Retinol: Nadp+ Oxidoreductase (EC 1.1.1.-, 1.1.1.300), encoded by bvu:BVU_1966.
- 9-cis-Retinol + NADP ⇌ 9-cis-Retinal + NADPH + H+ in the cytosol. rxn11894 (EC 1.1.1.-), encoded by bvu:BVU_1966.

Genes: rho:RHOM_16595, dho:Dia5BBH33_05430, xyl:ET495_11770, hya:HY04AAS1_1631, afn:Acfer_0053, bvu:BVU_1966

Subsystem: Retinol metabolism